Burkholderia cenocepacia toggle2

Carbohydrate-active enzymes of this genome, by CAZy family (locus or protein name [GenBank protein]).
Taxonomy ID: 95486
Lineage: cellular organisms; Bacteria; Pseudomonadati; Pseudomonadota; Betaproteobacteria; Burkholderiales; Burkholderiaceae; Burkholderia; Burkholderia cepacia complex
Glycoside Hydrolases (GH) in 47 proteins; GlycosylTransferases (GT) in 78 proteins; Carbohydrate Esterases (CE) in 6 proteins; Carbohydrate-Binding Modules (CBM) in 11 proteins

GH2 (1): KEH56_05485 [QUN40334.1]
GH3 (3): KEH56_34095 (NagZ) [QUN44242.1]; KEH56_24495 [QUN42461.1]; KEH56_05565 [QUN40344.1]
GH8 (1): KEH56_20205 (BcsZ) [QUN41681.1]
GH13 (1): KEH56_16980 (TreS) [QUN41367.1]
GH15 (1): KEH56_24005 [QUN42371.1]
GH18+CBM5+CBM5 (1): KEH56_35860 [QUN44557.1]
GH20 (1): KEH56_26575 [QUN42859.1]
GH23 (6): KEH56_27665 [QUN43070.1]; KEH56_18540 [QUN41442.1]; KEH56_32985 [QUN44040.1]; KEH56_36655 [QUN44703.1]; KEH56_10300 [QUN38619.1]; KEH56_00545 [QUN39412.1]
GH23+CBM50+CBM50 (1): KEH56_34880 [QUN44385.1]
GH24 (1): KEH56_36695 [QUN44711.1]
GH28 (1): KEH56_12740 [QUN39040.1]
GH31 (1): KEH56_05760 [QUN40382.1]
GH32 (1): KEH56_05175 [QUN40278.1]
GH36 (1): KEH56_17335 [QUN40873.1]
GH37 (1): KEH56_02005 (TreA) [QUN39688.1]
GH42 (2): KEH56_18010 [QUN40976.1]; KEH56_12620 [QUN39016.1]
GH53 (1): KEH56_18000 [QUN40974.1]
GH68 (1): KEH56_05170 [QUN40277.1]
GH73 (1): KEH56_27580 (FlgJ) [QUN43053.1]
GH77 (1): KEH56_16960 (MalQ) [QUN40821.1]
GH87 (1): KEH56_05505 [QUN40630.1]
GH92 (2): KEH56_10060 [QUN38581.1]; KEH56_10065 [QUN38582.1]
GH102 (1): KEH56_30895 [QUN43661.1]
GH103 (1): KEH56_33675 (MltB) [QUN44160.1]
GH114 (1): KEH56_17340 [QUN40874.1]
GH176 (1): KEH56_01685 [QUN39628.1]
GHnc (7): KEH56_28700 [QUN43258.1]; KEH56_20330 [QUN41705.1]; KEH56_02115 [QUN39710.1]; KEH56_10480 [QUN38651.1]; KEH56_04340 [QUN40126.1]; KEH56_11130 [QUN38751.1]; KEH56_21325 (MltG) [QUN41886.1]
GT1 (3): KEH56_35335 [QUN44459.1]; KEH56_08100 [QUN38220.1]; KEH56_00795 [QUN39460.1]
GT2 (16): KEH56_20530 [QUN41740.1]; KEH56_32755 [QUN43996.1]; KEH56_23920 [QUN42357.1]; KEH56_32665 [QUN43982.1]; KEH56_26250 [QUN42798.1]; KEH56_20180 (BcsA) [QUN41676.1]; KEH56_21160 [QUN41855.1]; KEH56_32705 [QUN43988.1]; KEH56_32715 (fragment) [QUN43990.1]; KEH56_16760 [QUN40790.1]; KEH56_06065 (PgaC) [QUN40438.1]; KEH56_12935 [QUN39077.1]; KEH56_06560 [QUN40533.1]; KEH56_00805 [QUN39462.1]; KEH56_07545 [QUN38121.1]; KEH56_18155 [QUN40994.1]
GT2+GH26 (1): KEH56_02150 [QUN39717.1]
GT2+GT2 (1): KEH56_32670 [QUN43983.1]
GT4 (21): KEH56_21285 [QUN41879.1]; KEH56_23735 [QUN42321.1]; KEH56_32750 [QUN43995.1]; KEH56_32710 (fragment) [QUN43989.1]; KEH56_23930 [QUN42359.1]; KEH56_32160 [QUN43895.1]; KEH56_34225 [QUN44263.1]; KEH56_23945 [QUN44752.1]; KEH56_32100 [QUN43886.1]; KEH56_32125 [QUN43889.1]; KEH56_29470 [QUN43403.1]; KEH56_05510 [QUN40631.1]; KEH56_04840 [QUN40621.1]; KEH56_11110 [QUN38748.1]; KEH56_11605 [QUN38838.1]; KEH56_16745 [QUN40787.1]; KEH56_07525 [QUN38117.1]; KEH56_05515 [QUN40632.1]; KEH56_05525 [QUN40633.1]; KEH56_07530 [QUN38118.1]; KEH56_16780 [QUN40793.1]
GT4+GT2 (1): KEH56_32685 [QUN44810.1]
GT4+GT4 (1): KEH56_06790 [QUN40577.1]
GT4+GT9 (1): KEH56_32145 (fragment) [QUN43892.1]
GT9 (6): KEH56_23940 [QUN44750.1]; KEH56_33160 (WaaC) [QUN44072.1]; KEH56_32770 (WaaC) [QUN43999.1]; KEH56_25640 (WaaF) [QUN42681.1]; KEH56_23925 [QUN42358.1]; KEH56_16740 [QUN40786.1]
GT19 (1): KEH56_22135 (LpxB) [QUN42033.1]
GT20 (3): KEH56_34215 (OtsA) [QUN44261.1]; KEH56_24390 (OtsA) [QUN42441.1]; KEH56_04315 (OtsA) [QUN40122.1]
GT21 (1): KEH56_34275 (HpnI) [QUN44273.1]
GT25 (1): KEH56_04485 [QUN40151.1]
GT28 (1): KEH56_31025 (MurG) [QUN43682.1]
GT30 (1): KEH56_32780 (WaaA) [QUN44001.1]
GT41 (1): KEH56_29410 [QUN43392.1]
GT51 (7): KEH56_21635 [QUN41942.1]; KEH56_31290 (MtgA) [QUN43733.1]; KEH56_30215 [QUN43535.1]; KEH56_13460 [QUN39178.1]; KEH56_03400 (PbpC) [QUN39950.1]; KEH56_00175 [QUN39345.1]; KEH56_04755 [QUN40202.1]
GT83 (1): KEH56_21145 [QUN41852.1]
GT104 (1): KEH56_34110 (EarP) [QUN44245.1]
GT119 (2): KEH56_31020 (FtsW) [QUN43681.1]; KEH56_28055 (RodA) [QUN43147.1]
GT121 (1): KEH56_23935 [QUN44751.1]
GTnc (2): KEH56_07540 [QUN38120.1]; KEH56_11070 [QUN38741.1]
GTnc+GT2 (1): KEH56_32695 [QUN43986.1]
CE4 (2): KEH56_26295 [QUN42806.1]; KEH56_21945 (PuuE) [QUN41996.1]
CE4+GH153 (1): KEH56_06060 (PgaB) [QUN40638.1]
CE9 (1): KEH56_26595 (NagA) [QUN42862.1]
CE11 (2): KEH56_32200 [QUN43899.1]; KEH56_31060 [QUN43689.1]
CBM32 (1): KEH56_00845 [QUN39470.1]
CBM48+GH13 (2): KEH56_16965 (TreZ) [QUN40822.1]; KEH56_16970 (GlgX) [QUN40823.1]
CBM50 (5): KEH56_20960 [QUN41817.1]; KEH56_35030 [QUN44413.1]; KEH56_21260 (LysM) [QUN41874.1]; KEH56_07115 [QUN38042.1]; KEH56_03180 [QUN39907.1]
CBM66+GH5 (1): KEH56_08060 [QUN38213.1]